maker-scaffold01919-snap-gene-0.23 targets
Castanea mollissima, PlantRegMap

Genes with the motif in their promoter (889):
augustus_masked-scaffold00022-abinit-gene-1.4, augustus_masked-scaffold00026-abinit-gene-1.0, augustus_masked-scaffold00073-abinit-gene-1.7, augustus_masked-scaffold00136-abinit-gene-1.3, augustus_masked-scaffold00196-abinit-gene-0.0, augustus_masked-scaffold00209-abinit-gene-0.2, augustus_masked-scaffold00223-abinit-gene-1.2, augustus_masked-scaffold00317-abinit-gene-0.0, augustus_masked-scaffold00408-abinit-gene-0.8, augustus_masked-scaffold00767-abinit-gene-0.2, augustus_masked-scaffold01016-abinit-gene-0.13, augustus_masked-scaffold01129-abinit-gene-0.6, augustus_masked-scaffold01428-abinit-gene-0.2, augustus_masked-scaffold01785-abinit-gene-0.15, augustus_masked-scaffold01931-abinit-gene-0.12, augustus_masked-scaffold01960-abinit-gene-0.0, augustus_masked-scaffold01963-abinit-gene-0.11, augustus_masked-scaffold01963-abinit-gene-0.12, augustus_masked-scaffold02046-abinit-gene-0.5, augustus_masked-scaffold02192-abinit-gene-0.5, augustus_masked-scaffold02233-abinit-gene-0.5, augustus_masked-scaffold02452-abinit-gene-0.5, augustus_masked-scaffold02550-abinit-gene-0.5, augustus_masked-scaffold02591-abinit-gene-0.4, augustus_masked-scaffold02635-abinit-gene-0.4,
augustus_masked-scaffold02923-abinit-gene-0.9, augustus_masked-scaffold03273-abinit-gene-0.4, augustus_masked-scaffold03448-abinit-gene-0.0, augustus_masked-scaffold03705-abinit-gene-0.3, augustus_masked-scaffold03760-abinit-gene-0.0, augustus_masked-scaffold04478-abinit-gene-0.3, augustus_masked-scaffold05477-abinit-gene-0.5, augustus_masked-scaffold05635-abinit-gene-0.1, augustus_masked-scaffold05717-abinit-gene-0.0, augustus_masked-scaffold06153-abinit-gene-0.3, augustus_masked-scaffold06755-abinit-gene-0.4, augustus_masked-scaffold07665-abinit-gene-0.3, augustus_masked-scaffold07856-abinit-gene-0.2, augustus_masked-scaffold07981-abinit-gene-0.0, augustus_masked-scaffold08855-abinit-gene-0.1, augustus_masked-scaffold08962-abinit-gene-0.1, augustus_masked-scaffold09249-abinit-gene-0.4, augustus_masked-scaffold09315-abinit-gene-0.0, augustus_masked-scaffold09552-abinit-gene-0.4, augustus_masked-scaffold09659-abinit-gene-0.2, augustus_masked-scaffold11018-abinit-gene-0.2, augustus_masked-scaffold11975-abinit-gene-0.0, augustus_masked-scaffold12653-abinit-gene-0.0, augustus_masked-scaffold16659-abinit-gene-0.0, augustus_masked-scaffold17212-abinit-gene-0.0,
augustus_masked-scaffold17773-abinit-gene-0.1, augustus_masked-scaffold18080-abinit-gene-0.1, augustus_masked-scaffold18584-abinit-gene-0.0, augustus_masked-scaffold18601-abinit-gene-0.1, augustus_masked-scaffold18601-abinit-gene-0.2, augustus_masked-scaffold19367-abinit-gene-0.0, augustus_masked-scaffold21152-abinit-gene-0.2, augustus_masked-scaffold23033-abinit-gene-0.0, augustus_masked-scaffold26759-abinit-gene-0.0, augustus_masked-scaffold27339-abinit-gene-0.1, augustus_masked-scaffold27915-abinit-gene-0.0, augustus_masked-scaffold37194-abinit-gene-0.1, augustus_masked-scaffold37485-abinit-gene-0.0, augustus_masked-scaffold41255-abinit-gene-0.0, g10209, g10459, g10516, g10776, g10777, g10946, g10976, g10977, g10997, g11080, g11139,
g11198, g11266, g11298, g1148, g11740, g11777, g11785, g11854, g11975, g11979, g1212, g12154, g12170, g12177, g12270, g12314, g12372, g12394, g12416, g12592, g12602, g12779, g12958, g13136, g13139,
g13341, g13397, g13501, g13543, g13575, g13765, g13770, g13833, g13961, g14070, g14148, g14223, g14257, g14604, g14615, g14837, g14840, g14960, g15098, g15464, g15724, g15767, g15774, g15777, g15780,
g15970, g16272, g16326, g16416, g16429, g16667, g16668, g16803, g16816, g17, g1703, g17350, g17431, g17468, g17478, g1752, g17555, g17709, g1775, g17759, g17760, g17777, g17988, g18200, g18212,
g18229, g18341, g18434, g18811, g18814, g18929, g18977, g19010, g19095, g19194, g19415, g19652, g19846, g20274, g20360, g20391, g20392, g20404, g20477, g2059, g20619, g2063, g20779, g21115, g2135,
g21550, g21558, g21650, g21653, g21694, g21695, g21711, g22112, g22281, g2238, g22420, g22673, g22674, g22719, g22720, g22746, g22772, g22798, g22965, g22996, g23056, g23160, g23187, g2330, g23421,
g23422, g23573, g23588, g23673, g23675, g23860, g23861, g24280, g24302, g2432, g24737, g24945, g25037, g25141, g25216, g2523, g25421, g25450, g25635, g25828, g25840, g2588, g2589, g25925, g25995,
g26180, g26384, g26441, g26445, g26488, g26522, g26534, g26683, g26764, g26765, g26792, g26959, g27100, g27101, g27486, g27689, g27696, g27729, g27739, g27740, g27745, g2781, g27817, g27867, g27868,
g27951, g27979, g28082, g28256, g28396, g28433, g28441, g28443, g28631, g28702, g28793, g28868, g28988, g29276, g29438, g29444, g29481, g29621, g29632, g29633, g2965, g29670, g29677, g29722, g29740,
g30215, g3037, g30422, g30701, g30733, g30870, g30906, g31043, g31314, g31472, g31758, g31843, g31992, g32014, g32015, g32045, g32142, g32192, g32199, g32221, g32235, g32324, g32599, g32756, g32849,
g33254, g33325, g33437, g33438, g33479, g33519, g33662, g33722, g33723, g33795, g33796, g33893, g34144, g34330, g34331, g34372, g34566, g34616, g34619, g34713, g34807, g34879, g34912, g34955, g35079,
g35139, g35215, g35289, g35457, g35815, g35857, g35863, g35870, g36045, g36167, g36296, g36544, g36602, g36782, g36789, g36955, g37091, g37092, g37275, g37684, g37755, g37774, g38138, g38481, g38511,
g38564, g38643, g38766, g38796, g38801, g38877, g38921, g39101, g3913, g39147, g39195, g39238, g39476, g39518, g39519, g3953, g39701, g39759, g39760, g39939, g40432, g40545, g40551, g40728, g40745,
g40799, g40858, g40864, g40995, g41374, g4156, g41587, g41764, g41826, g4204, g42171, g4226, g42351, g42393, g4244, g42440, g42452, g42523, g42799, g42858, g42934, g42938, g43074, g43255, g43319,
g4339, g4340, g43594, g43616, g43689, g43726, g43786, g44, g44097, g44165, g44210, g44299, g44339, g44450, g44451, g44607, g44618, g44663, g44729, g44961, g45023, g45068, g45629, g466, g46675,
g46676, g46763, g47242, g47439, g47695, g47742, g47743, g47779, g47790, g47807, g48063, g48077, g48118, g48135, g4814, g48290, g48592, g48666, g48915, g49077, g4918, g49247, g49280, g49392, g4945,
g49711, g49712, g49729, g49756, g49845, g49855, g49886, g50025, g50080, g50240, g50359, g50438, g50521, g50842, g50849, g50850, g50876, g50892, g51023, g51254, g51255, g51578, g5188, g52002, g52224,
g52253, g52521, g52535, g52536, g52671, g52776, g52777, g52914, g52926, g53038, g53156, g53188, g53206, g53526, g53741, g53786, g53838, g53864, g5387, g54049, g54270, g54277, g54291, g54602, g54778,
g54930, g54934, g55034, g55174, g55252, g55275, g55512, g55740, g56071, g56150, g56155, g56358, g56515, g56581, g56621, g5669, g56795, g57004, g57033, g5712, g57186, g57415, g57583, g57752, g57756,
g57829, g57855, g57969, g58140, g58174, g58243, g58416, g58561, g58570, g58571, g58630, g58643, g58698, g58806, g58955, g58968, g59006, g59007, g59217, g59279, g59500, g59805, g59893, g6014, g60146,
g60529, g609, g60914, g60929, g61273, g61289, g61575, g61630, g6172, g61842, g61942, g61952, g62184, g62275, g62449, g625, g62634, g62635, g62798, g6289, g63072, g63080, g63242, g63871, g64016,
g64192, g64224, g64405, g64486, g64498, g64841, g64863, g64864, g64909, g64990, g64991, g65094, g6532, g65713, g65734, g65926, g65943, g66058, g66342, g66379, g66403, g66593, g66594, g66781, g67107,
g67161, g67333, g67346, g67354, g67428, g67672, g6769, g680, g68144, g68169, g68213, g68254, g68588, g68604, g68874, g68995, g69049, g69275, g69770, g69999, g7002, g7012, g7013, g70131, g7025,
g70305, g70306, g70524, g70525, g70820, g71271, g71349, g7145, g71549, g71574, g71638, g71790, g71859, g72074, g72112, g72163, g72401, g72486, g72546, g72556, g72652, g7272, g72977, g73276, g73394,
g73486, g73973, g73974, g74146, g74453, g74542, g74561, g74562, g74861, g75052, g75159, g75213, g75317, g75324, g75444, g75445, g7545, g76085, g76088, g76244, g76412, g76422, g7655, g7656, g76926,
g76927, g77011, g77052, g77061, g77072, g77206, g77207, g77233, g77387, g77388, g77735, g77834, g78121, g78141, g78205, g78240, g78334, g7834, g78370, g78600, g78963, g78980, g790, g79120, g79223,
g79388, g79420, g79548, g80340, g8160, g8238, g8381, g8412, g8413, g8579, g8746, g8759, g8850, g9329, g9337, g9347, g940, g966, g9925, maker-scaffold00014-augustus-gene-2.30, maker-scaffold00033-snap-gene-1.42, maker-scaffold00034-augustus-gene-2.7, maker-scaffold00043-augustus-gene-0.47, maker-scaffold00045-snap-gene-1.66, maker-scaffold00072-augustus-gene-0.19,
maker-scaffold00095-augustus-gene-1.49, maker-scaffold00125-snap-gene-0.40, maker-scaffold00169-augustus-gene-1.33, maker-scaffold00214-augustus-gene-1.25, maker-scaffold00315-augustus-gene-1.26, maker-scaffold00364-snap-gene-1.14, maker-scaffold00391-augustus-gene-0.43, maker-scaffold00393-snap-gene-1.16, maker-scaffold00449-snap-gene-0.46, maker-scaffold00513-augustus-gene-1.17, maker-scaffold00534-augustus-gene-1.4, maker-scaffold00591-snap-gene-0.54, maker-scaffold00592-snap-gene-0.53, maker-scaffold00593-augustus-gene-0.48, maker-scaffold00668-snap-gene-0.46, maker-scaffold00744-augustus-gene-0.57, maker-scaffold00748-snap-gene-0.41, maker-scaffold00773-snap-gene-0.36, maker-scaffold00788-augustus-gene-0.45, maker-scaffold00802-snap-gene-0.44, maker-scaffold00863-snap-gene-0.35, maker-scaffold00868-augustus-gene-0.28, maker-scaffold00933-augustus-gene-0.38, maker-scaffold00940-snap-gene-0.44, maker-scaffold00978-snap-gene-0.46,
maker-scaffold00997-snap-gene-0.21, maker-scaffold01050-augustus-gene-0.27, maker-scaffold01064-snap-gene-0.50, maker-scaffold01068-augustus-gene-0.34, maker-scaffold01087-snap-gene-0.37, maker-scaffold01105-augustus-gene-0.41, maker-scaffold01129-augustus-gene-0.37, maker-scaffold01252-snap-gene-0.48, maker-scaffold01308-snap-gene-0.35, maker-scaffold01346-augustus-gene-0.28, maker-scaffold01414-snap-gene-0.33, maker-scaffold01480-augustus-gene-0.35, maker-scaffold01517-snap-gene-0.29, maker-scaffold01519-snap-gene-0.43, maker-scaffold01542-augustus-gene-0.43, maker-scaffold01543-augustus-gene-0.25, maker-scaffold01579-snap-gene-0.35, maker-scaffold01580-snap-gene-0.34, maker-scaffold01596-snap-gene-0.42, maker-scaffold01624-augustus-gene-0.28, maker-scaffold01653-snap-gene-0.37, maker-scaffold01767-augustus-gene-0.29, maker-scaffold01779-snap-gene-0.30, maker-scaffold01780-augustus-gene-0.16, maker-scaffold02002-augustus-gene-0.33,
maker-scaffold02026-snap-gene-0.22, maker-scaffold02069-augustus-gene-0.15, maker-scaffold02104-augustus-gene-0.29, maker-scaffold02248-snap-gene-0.37, maker-scaffold02334-snap-gene-0.23, maker-scaffold02520-snap-gene-0.24, maker-scaffold02597-augustus-gene-0.28, maker-scaffold02682-augustus-gene-0.24, maker-scaffold02695-augustus-gene-0.27, maker-scaffold02712-augustus-gene-0.32, maker-scaffold02893-snap-gene-0.48, maker-scaffold02961-snap-gene-0.24, maker-scaffold03451-snap-gene-0.15, maker-scaffold03486-augustus-gene-0.14, maker-scaffold03560-augustus-gene-0.7, maker-scaffold03647-augustus-gene-0.24, maker-scaffold03662-snap-gene-0.18, maker-scaffold03788-augustus-gene-0.25, maker-scaffold03990-snap-gene-0.20, maker-scaffold04025-augustus-gene-0.23, maker-scaffold04215-augustus-gene-0.14, maker-scaffold04224-augustus-gene-0.20, maker-scaffold04264-augustus-gene-0.12, maker-scaffold04276-snap-gene-0.24, maker-scaffold04375-augustus-gene-0.14,
maker-scaffold04663-augustus-gene-0.11, maker-scaffold04702-snap-gene-0.14, maker-scaffold04754-augustus-gene-0.13, maker-scaffold04941-augustus-gene-0.14, maker-scaffold05138-snap-gene-0.15, maker-scaffold05275-snap-gene-0.9, maker-scaffold05295-augustus-gene-0.26, maker-scaffold05562-snap-gene-0.24, maker-scaffold05781-augustus-gene-0.17, maker-scaffold05911-snap-gene-0.17, maker-scaffold06168-augustus-gene-0.19, maker-scaffold06562-snap-gene-0.23, maker-scaffold06690-augustus-gene-0.5, maker-scaffold06937-snap-gene-0.10, maker-scaffold07280-augustus-gene-0.10, maker-scaffold07463-augustus-gene-0.10, maker-scaffold07939-augustus-gene-0.10, maker-scaffold07945-snap-gene-0.13, maker-scaffold08243-snap-gene-0.15, maker-scaffold08329-snap-gene-0.16, maker-scaffold08331-snap-gene-0.11, maker-scaffold09540-augustus-gene-0.10, maker-scaffold09905-snap-gene-0.7, maker-scaffold09942-snap-gene-0.12, maker-scaffold10091-augustus-gene-0.5,
maker-scaffold10207-augustus-gene-0.5, maker-scaffold10228-snap-gene-0.6, maker-scaffold10241-augustus-gene-0.12, maker-scaffold10881-snap-gene-0.12, maker-scaffold10981-snap-gene-0.11, maker-scaffold12366-snap-gene-0.9, maker-scaffold12516-augustus-gene-0.2, maker-scaffold12642-snap-gene-0.6, maker-scaffold12819-augustus-gene-0.13, maker-scaffold12825-snap-gene-0.11, maker-scaffold13710-snap-gene-0.9, maker-scaffold14251-snap-gene-0.2, maker-scaffold14938-snap-gene-0.7, maker-scaffold15424-snap-gene-0.9, maker-scaffold15698-snap-gene-0.0, maker-scaffold16759-snap-gene-0.6, maker-scaffold17653-snap-gene-0.2, maker-scaffold17968-augustus-gene-0.6, maker-scaffold18745-snap-gene-0.9, maker-scaffold18954-snap-gene-0.3, maker-scaffold20114-augustus-gene-0.2, maker-scaffold20304-augustus-gene-0.5, maker-scaffold20613-augustus-gene-0.1, maker-scaffold23751-snap-gene-0.3, maker-scaffold25179-snap-gene-0.6,
maker-scaffold25653-snap-gene-0.3, maker-scaffold25727-snap-gene-0.5, maker-scaffold26972-snap-gene-0.3, maker-scaffold28256-augustus-gene-0.2, maker-scaffold29620-snap-gene-0.2, maker-scaffold35420-snap-gene-0.1, snap_masked-scaffold00497-abinit-gene-0.27, snap_masked-scaffold01164-abinit-gene-0.19, snap_masked-scaffold01175-abinit-gene-0.15, snap_masked-scaffold01519-abinit-gene-0.17, snap_masked-scaffold01542-abinit-gene-0.35, snap_masked-scaffold01542-abinit-gene-0.37, snap_masked-scaffold02531-abinit-gene-0.8, snap_masked-scaffold02681-abinit-gene-0.10, snap_masked-scaffold03283-abinit-gene-0.14, snap_masked-scaffold03506-abinit-gene-0.8, snap_masked-scaffold03710-abinit-gene-0.18, snap_masked-scaffold03981-abinit-gene-0.7, snap_masked-scaffold04225-abinit-gene-0.16, snap_masked-scaffold04242-abinit-gene-0.6, snap_masked-scaffold04248-abinit-gene-0.16, snap_masked-scaffold04346-abinit-gene-0.23, snap_masked-scaffold05752-abinit-gene-0.10, snap_masked-scaffold05995-abinit-gene-0.10, snap_masked-scaffold06299-abinit-gene-0.5,
snap_masked-scaffold07472-abinit-gene-0.5, snap_masked-scaffold08360-abinit-gene-0.4, snap_masked-scaffold08559-abinit-gene-0.6, snap_masked-scaffold08584-abinit-gene-0.10, snap_masked-scaffold09537-abinit-gene-0.4, snap_masked-scaffold11460-abinit-gene-0.6, snap_masked-scaffold12706-abinit-gene-0.3, snap_masked-scaffold14210-abinit-gene-0.9, snap_masked-scaffold19118-abinit-gene-0.1, snap_masked-scaffold24747-abinit-gene-0.1, snap_masked-scaffold24978-abinit-gene-0.2, snap_masked-scaffold28139-abinit-gene-0.5, snap_masked-scaffold30161-abinit-gene-0.4, snap_masked-scaffold36924-abinit-gene-0.0
